EMBL GEMs Acidocella aminolytica 101 DSM 11237: Nitrogen metabolism
Organism: Acidocella aminolytica 101 DSM 11237
10 reactions and 8 genes.
The model file names no subsystems; reactions are grouped by the subsystem or pathway that their identifiers have in BiGG, VMH, KEGG or MetaCyc, so a group may be only a fragment of its pathway.

1. Allantoinase, EC 3.5.2.5
   Allantoin + H2O → Allantoate + H+  (cytosol)
   Genes: WP_048878061.1

2. Carbamate kinase, EC 2.7.2.2
   ATP + CO2 + Ammonium ⇌ ADP + Carbamoyl phosphate + 2 H+  (cytosol)
   Genes: WP_048880006.1

3. L-glutamate ferredoxin oxidoreductase, EC 1.4.7.1
   2-Oxoglutarate + L-Glutamine + 2 H+ + 2 Reduced ferredoxin → 2 L-Glutamate + 2 Oxidized ferredoxin  (cytosol)
   Genes: WP_048877138.1

4. GLYCL 2, EC 2.1.2.10
   CO2 + 5,10-Methylenetetrahydrofolate + NADH + Ammonium → Glycine + NAD+ + 5,6,7,8-Tetrahydrofolate  (cytosol)
   Genes: WP_082075802.1

5. Carboxylic acid dissociation
   CO2 + H2O ⇌ Carbonic acid  (cytosol)
   Genes: WP_048877158.1

6. Nitrous oxide reductase (nadh), EC 1.7.99.6
   H+ + Nitrous oxide + NADH → H2O + NAD+ + Nitrogen  (cytosol)
   Genes: WP_048880050.1

7. Nitric oxide dioxygenase, EC 1.14.12.17
   NADH + 2 Nitric oxide + 2 O2 → H+ + NAD+ + 2 Nitrate  (cytosol)
   Genes: WP_048878099.1

8. Ferredoxin-nitrate reductase, EC 1.7.7.2
   2 H+ + Nitrate + 2 Reduced ferredoxin → H2O + Nitrite + 2 Oxidized ferredoxin  (cytosol)
   Genes: WP_048878538.1

9. Nitric oxide dioxygenase, EC 1.14.12.17
   NADPH + 2 Nitric oxide + 2 O2 → H+ + NADP+ + 2 Nitrate  (cytosol)
   Genes: WP_048878099.1

10. Ureidoglycolate hydrolase, EC 3.5.3.19
   2 H+ + H2O + (-)-Ureidoglycolate → CO2 + Glyoxylate + 2 Ammonium  (cytosol)